Organism: Methyloversatilis RAC08, genome GCF_001713355.1 (Betaproteobacteria); 6 of 6 orthologous groups of one pathway present.

- GdhA, Glutamate dehydrogenase (COG0334; EC 1.4.1.2;EC 1.4.1.4): BSY238_RS17400 (WP_069040256.1, 447 aa)
- GlnA, Glutamine synthetase (COG0174; EC 6.3.1.2): BSY238_RS04950 (WP_069038161.1, 470 aa), BSY238_RS07695 (WP_069038614.1, 446 aa)
- GltB1, Glutamate synthase domain 1 (COG0067; EC 1.4.1.13): BSY238_RS06685 (WP_069038448.1, 1555 aa), BSY238_RS07690 (WP_069038613.1, 302 aa)
- GltB2, Glutamate synthase domain 2 (COG0069; EC 1.4.1.13): BSY238_RS03335 (WP_069037895.1, 495 aa), BSY238_RS06685 (WP_069038448.1, 1555 aa), BSY238_RS07680 (WP_069038611.1, 454 aa)
- GltB3, Glutamate synthase domain 3 (COG0070; EC 1.4.1.13): BSY238_RS06685 (WP_069038448.1, 1555 aa), BSY238_RS07685 (WP_069038612.1, 229 aa)
- GltD, NADPH-dependent glutamate synthase small chain (COG0493; EC 1.4.1.13): BSY238_RS05780 (WP_069038297.1, 457 aa), BSY238_RS06680 (WP_069038447.1, 488 aa)

Pathway or system: Glutamine biosynthesis.
